Path2Models BMID000000140665: Pentose phosphate pathway
Organism: Clavispora lusitaniae (strain ATCC 42720)
19 reactions and 22 genes.
The model assigns no subsystems; reactions are grouped by the KEGG pathway of their KEGG reaction, so a group may be only a fragment of its pathway. Arrows are two-way because the pipeline did not curate directions.

1. D-fructose-1,6-bisphosphate D-glyceraldehyde-3-phosphate-lyase (glycerone-phosphate-forming), EC 4.1.2.13
   D-fructofuranose 1,6-bisphosphate(4-) <-> D-glyceraldehyde 3-phosphate + glycerone phosphate  (intracellular)
   Genes: CLUG_02126

2. Sedoheptulose-7-phosphate:D-glyceraldehyde-3-phosphate glycolaldehyde transferase, EC 2.2.1.1
   sedoheptulose 7-phosphate(2-) + D-glyceraldehyde 3-phosphate <-> D-xylulose 5-phosphate(2-) + D-ribose 5-phosphate  (intracellular)
   Genes: CLUG_00170

3. ATP:D-ribose-5-phosphate diphosphotransferase, EC 2.7.6.1
   H(+) + AMP + 5-phosphoribosyl diphosphate <-> ATP + D-ribose 5-phosphate  (intracellular)
   Genes: CLUG_00656 or CLUG_01216 or CLUG_03420 or CLUG_05471

4. ATP:D-ribose 5-phosphotransferase, EC 2.7.1.15
   H(+) + ADP + D-ribose 5-phosphate <-> ATP + beta-D-ribose  (intracellular)
   Genes: CLUG_04703

5. D-ribose-5-phosphate aldose-ketose-isomerase, EC 5.3.1.20, 5.3.1.6
   D-ribulose 5-phosphate(2-) <-> D-ribose 5-phosphate  (intracellular)
   Genes: CLUG_02800

6. D-Ribose 1,5-phosphomutase, EC 5.4.2.2, 5.4.2.7
   alpha-D-ribose 1-phosphate(2-) <-> D-ribose 5-phosphate  (intracellular)
   Genes: CLUG_00214 or CLUG_00423

7. D-Ribulose-5-phosphate 3-epimerase, EC 5.1.3.1
   D-xylulose 5-phosphate(2-) <-> D-ribulose 5-phosphate(2-)  (intracellular)
   Genes: CLUG_01064

8. 6-phospho-D-gluconate:NADP+ 2-oxidoreductase (decarboxylating), EC 1.1.1.-, 1.1.1.44
   CO(2) + D-ribulose 5-phosphate(2-) + NADPH <-> 6-phosphonatooxy-D-gluconate + NADP(+)  (intracellular)
   Genes: CLUG_04244

9. 6-Phospho-D-glucono-1,5-lactone lactonohydrolase, EC 3.1.1.31
   H2O + 6-O-phosphono-D-glucono-1,5-lactone <-> H(+) + 6-phosphonatooxy-D-gluconate  (intracellular)
   Genes: CLUG_02480 or CLUG_02954

10. ATP:D-Gluconate 6-phosphotransferase, EC 2.7.1.12
   H(+) + 6-phosphonatooxy-D-gluconate + ADP <-> ATP + D-gluconate  (intracellular)
   Genes: CLUG_05108

11. D-glucose-6-phosphate:NADP+ 1-oxidoreductase, EC 1.1.1.49
   H(+) + 6-O-phosphono-D-glucono-1,5-lactone + NADPH <-> NADP(+) + beta-D-glucose 6-phosphate(2-)  (intracellular)
   Genes: CLUG_01870

12. alpha-D-Glucose 6-phosphate ketol-isomerase, EC 5.1.3.15, 5.3.1.9
   alpha-D-glucose 6-phosphate(2-) <-> beta-D-glucose 6-phosphate(2-)  (intracellular)
   Genes: CLUG_01139 or CLUG_02696

13. D-Fructose 6-phosphate:D-glyceraldehyde-3-phosphate glycolaldehyde transferase, EC 2.2.1.1
   D-xylulose 5-phosphate(2-) + D-erythrose 4-phosphate(2-) <-> D-glyceraldehyde 3-phosphate + beta-D-fructofuranose 6-phosphate(2-)  (intracellular)
   Genes: CLUG_00170

14. sedoheptulose-7-phosphate:D-glyceraldehyde-3-phosphate glyceronetransferase, EC 2.2.1.2
   D-erythrose 4-phosphate(2-) + beta-D-fructofuranose 6-phosphate(2-) <-> sedoheptulose 7-phosphate(2-) + D-glyceraldehyde 3-phosphate  (intracellular)
   Genes: CLUG_02106

15. ATP:D-fructose-6-phosphate 1-phosphotransferase, EC 2.7.1.11
   H(+) + D-fructofuranose 1,6-bisphosphate(4-) + ADP <-> ATP + beta-D-fructofuranose 6-phosphate(2-)  (intracellular)
   Genes: CLUG_00984 or CLUG_01811 or CLUG_02511

16. D-Fructose-1,6-bisphosphate 1-phosphohydrolase, EC 3.1.3.11
   H2O + D-fructofuranose 1,6-bisphosphate(4-) <-> beta-D-fructofuranose 6-phosphate(2-) + phosphate  (intracellular)
   Genes: CLUG_02511 or CLUG_00984 or CLUG_01811

17. alpha-D-Glucose 6-phosphate ketol-isomerase, EC 5.3.1.9
   beta-D-fructofuranose 6-phosphate(2-) <-> alpha-D-glucose 6-phosphate(2-)  (intracellular)
   Genes: CLUG_01139

18. ADP:D-fructose-6-phosphate 1-phosphotransferase, EC 2.7.1.146
   H(+) + AMP + D-fructofuranose 1,6-bisphosphate(4-) <-> ADP + beta-D-fructofuranose 6-phosphate(2-)  (intracellular)
   Genes: CLUG_00984 or CLUG_01811 or CLUG_02511

19. R02750, EC 2.7.1.15
   H(+) + 2-deoxy-D-ribofuranose 5-phosphate(2-) + ADP <-> ATP + Deoxyribose  (intracellular)
   Genes: CLUG_04703